Protein translocation > endoplasmic reticulum > co-translational insertion system > Sec61 subcomplex > subunit beta
Marchantia polymorpha, MapMan bin assignment (PLAZA 5.0)

Identifier: 23.3.1.3.2
Parent bin: Protein translocation > endoplasmic reticulum > co-translational insertion system > Sec61 subcomplex

Genes assigned to this bin (1):
- Mapoly0159s0021
